Organism: Mus musculus (translated from human by orthology)

Regulation collected from pathway and interaction resources:
- Foxp3 (Forkhead box protein P3) regulates transcription of [this gene product] [HTRIdb; PMID 20554955]

Target: Tshz2
Identifier: Q68FE9
Protein name: Teashirt homolog 2